Lysine degradation in unclassified Lachnoclostridium (metagenomic species pangenome msp_0402)
Subsystem of Gut microbiome atlas model msp_0402, a genome-scale metabolic model of unclassified Lachnoclostridium (metagenomic species pangenome msp_0402). It holds 3 reactions.
The model file names no subsystems; reactions are grouped by the subsystem or pathway that their identifiers have in BiGG, VMH, KEGG or MetaCyc, so a group may be only a fragment of its pathway.

reaction | equation | compartment | EC | gene rule | PMID
rxn00322: L-Lysine carboxy-lyase | L-Lysine + H+ → CO2 + Cadaverine | cytosol | 4.1.1.18 | - | -
rxn02350: 4-Trimethylammoniobutanal:NAD+ 1-oxidoreductase | H2O + NAD + 4-Trimethylammoniobutanal → NADH + 2 H+ + gamma-butyrobetaine | cytosol | 1.2.1.3, 1.2.1.47 | - | -
rxn02351: 5,10-Methylenetetrahydrofolate:glycine hydroxymethyltransferase | Glycine + 4-Trimethylammoniobutanal ⇌ 3-Hydroxy-N6,N6,N6-trimethyl-L-lysine | cytosol | 2.1.2.1, 4.1.2.- | - | -